MapMan bin: Vesicle trafficking > post-Golgi trafficking > target membrane fusion > membrane fusion complexes > Qc-type SNARE components > SYP5-group component
Species: Phyllostachys edulis
Database: MapMan bin assignment (PLAZA 5.0)
Identifier: 22.3.5.1.4.1
Parent bin: Vesicle trafficking > post-Golgi trafficking > target membrane fusion > membrane fusion complexes > Qc-type SNARE components

Genes assigned to this bin (4):
PH02Gene05634, PH02Gene23960, PH02Gene31144, PH02Gene37095
